# RNA processing > RNA 3'-end processing > mRNA polyadenylation > poly(A) RNA polymerase activity > poly(A) RNA polymerase regulatory protein

Organism: Secale cereale
Source: MapMan bin assignment (PLAZA 5.0)

Genes assigned to this bin (5):
- GWHGASIY032975
- GWHGASIY001252
- GWHGASIY002844
- GWHGASIY002846
- GWHGASIY020996

Identifier: 16.3.1.1.2
Parent bin: RNA processing > RNA 3'-end processing > mRNA polyadenylation > poly(A) RNA polymerase activity
